Organism: Magnolia biondii
Source: MapMan bin assignment (PLAZA 5.0)

Genes assigned to this bin (1):
- MBI19_g04409_MAGBIO

MapMan bin: Protein homeostasis > ubiquitin-proteasome system > membrane-associated protein degradation > ER-associated protein degradation (ERAD) > HRD1 E3 ubiquitin ligase complex > adaptor protein component HRD3
Identifier: 19.2.4.2.1.3
Parent bin: Protein homeostasis > ubiquitin-proteasome system > membrane-associated protein degradation > ER-associated protein degradation (ERAD) > HRD1 E3 ubiquitin ligase complex
